Cell division > cell cycle organisation > cell cycle control > CYCLIN regulatory protein activities > regulatory protein (CYCD)
Solanum lycopersicum, MapMan bin assignment (MapMan store resource 539)

Identifier: 13.2.1.1.4
Parent bin: Cell division > cell cycle organisation > cell cycle control > CYCLIN regulatory protein activities

Genes assigned to this bin (15):
cycD3, cycd3c2, cycd3c3, LOC101248769, LOC101250674, LOC101258279, LOC101258371, LOC101260027, LOC101263411, LOC101265894, LOC109118722, Solyc02g064900, Solyc03g006670, Solyc04g077880, Solyc11g010460
